NADPH regeneration

Organism: Rattus norvegicus
Source: Reactome R-RNO-389542; GO: NADPH regeneration (GO:0006740)

Inferred computationally, by protein orthology, from the curated human pathway; names of forms and residue numbers follow that pathway's proteins.

Part of: Metabolism of cofactors

PMID: 21146583, 10521434

Steps, following the curated links (steps without a link are placed after those that make their inputs):

Step 1. ACO1:4Fe-4S isomerises CIT to ISCIT
Reaction: Citrate -> ISCIT
Location: cytosol
Enzyme or catalyst: ACO1:4Fe-4S, aconitate hydratase activity (EC 4.2.1.3)
Where:
  ISCIT = D-threo-isocitrate(3-)
  ACO1:4Fe-4S = complex of 4Fe-4S, ACO1
PMID: 1946430, 16407072, 8041788, 25550467
Follows, from another pathway: ACO1 binds 4Fe-4S (in Iron uptake and transport)
Leads to: step 3

Step 2. isocitrate + NADP+ => 2-oxoglutarate + CO2 + NADPH + H+
Reaction: NADP+ + ISCIT -> 2OG + H+ + CO2 + NADPH
Location: peroxisomal matrix
Enzyme or catalyst: IDH1 dimer, isocitrate dehydrogenase (NADP+) activity (EC 1.1.1.42)
Where:
  2OG = 2-oxoglutarate(2-)
  IDH1 dimer = complex of 2 IDH1
PMID: 10521434, 15173171
Leads on, in another pathway, to: phytanoyl-CoA + 2-oxoglutarate + O2 => 2-hydroxyphytanoyl-CoA + succinate + CO2 (in Alpha-oxidation of phytanate)

Step 3. isocitrate + NADP+ => 2-oxoglutarate + CO2 + NADPH + H+
Reaction: NADP+ + ISCIT -> NADPH + CO2 + H+ + 2OG
Location: cytosol
Enzyme or catalyst: IDH1 dimer, isocitrate dehydrogenase (NADP+) activity (EC 1.1.1.42)
PMID: 11083877, 10521434, 15173171

Genes (2): Aco1, Idh1